Propanoate degradation in Blastococcus xanthinilyticus

Class: Organic acid metabolism. Proteins placed by automatic annotation (unreviewed entries).

Member: aconitate hydratase (EC 4.2.1.3). Genes: BD833_101260 (A0A5S5D6Z8)
  citrate = D-threo-isocitrate [RHEA:10336]
Member: 3-isopropylmalate dehydratase (EC 4.2.1.33). Genes: leuC (BD833_111128, A0A5S5CS98)
  (2R,3S)-3-isopropylmalate = (2S)-2-isopropylmalate [RHEA:32287]
